Organism: Thorsellia anophelis DSM 18579. Proteins placed by automatic annotation (unreviewed entries).

Sub-pathway: S-adenosyl-L-methionine from L-methionine
Step 1 of 1: methionine adenosyltransferase (EC 2.5.1.6). Genes: metK (SAMN02583745_00574, A0A1H9ZG18)
  L-methionine + ATP + H2O = S-adenosyl-L-methionine + phosphate + diphosphate [RHEA:21080]

Pathway: S-adenosyl-L-methionine biosynthesis (amino-acid biosynthesis) in Thorsellia anophelis DSM 18579.
